A KEGG organism pathway
Organism: Neorickettsia helminthoeca (Prokaryotes > Bacteria > Alphaproteobacteria > Neorickettsia)
The steps and any description are KEGG's general ones. This genome's genes are matched to them by orthology.
Only part of this genome's gene assignments is listed here.

## Reaction sequence 1 (genes listed for only part of it)
1. 2-Oxoglutarate + Enzyme N6-(lipoyl)lysine => [Dihydrolipoyllysine-residue succinyltransferase] S-succinyldihydrolipoyllysine. 2-Oxoglutarate + Thiamin diphosphate <=> 3-Carboxy-1-hydroxypropyl-ThPP + CO2 (R00621, EC 1.2.4.2). Catalysed by 2-oxoglutarate dehydrogenase E1 component: sucA (NHE_0559). Then: 3-Carboxy-1-hydroxypropyl-ThPP + Enzyme N6-(lipoyl)lysine <=> [Dihydrolipoyllysine-residue succinyltransferase] S-succinyldihydrolipoyllysine + Thiamin diphosphate (R03316, EC 1.2.4.2). Catalysed by 2-oxoglutarate dehydrogenase E1 component: sucA. Alternatively: 2-Oxoglutarate + Enzyme N6-(lipoyl)lysine <=> [Dihydrolipoyllysine-residue succinyltransferase] S-succinyldihydrolipoyllysine + CO2 (R01700, EC 1.2.4.2). Catalysed by 2-oxoglutarate dehydrogenase E1 component: sucA.
2. [Dihydrolipoyllysine-residue succinyltransferase] S-succinyldihydrolipoyllysine <=> Succinyl-CoA + Enzyme N6-(dihydrolipoyl)lysine. Succinyl-CoA + Enzyme N6-(dihydrolipoyl)lysine <=> CoA + [Dihydrolipoyllysine-residue succinyltransferase] S-succinyldihydrolipoyllysine (R02570, EC 2.3.1.61). Catalysed by 2-oxoglutarate dehydrogenase E2 component (dihydrolipoamide succinyltransferase): sucB (NHE_0528).
3. Enzyme N6-(dihydrolipoyl)lysine <=> Enzyme N6-(lipoyl)lysine. Reaction R07618.
4. Succinyl-CoA <=> Succinate. ATP + Succinate + CoA <=> ADP + Orthophosphate + Succinyl-CoA (R00405, EC 6.2.1.5). Catalysed by succinyl-CoA synthetase alpha subunit: NHE_0231; succinyl-CoA synthetase beta subunit: sucC (NHE_0232).
5. Succinate <=> Fumarate. Quinone + Succinate <=> Hydroquinone + Fumarate (R02164, EC 1.3.5.1). Catalysed by succinate dehydrogenase flavoprotein subunit: sdhA (NHE_0361); succinate dehydrogenase iron-sulfur subunit: NHE_0511; succinate dehydrogenase cytochrome b subunit: sdhC (NHE_0049); succinate dehydrogenase membrane anchor subunit: sdhD (NHE_0050).
6. Fumarate <=> (S)-Malate. (S)-Malate <=> Fumarate + H2O (R01082, EC 4.2.1.2). Catalysed by fumarate hydratase, class II: fumC (NHE_0058).
7. (S)-Malate <=> Oxaloacetate. (S)-Malate + NAD+ <=> Oxaloacetate + NADH + H+ (R00342, EC 1.1.1.37). Catalysed by malate dehydrogenase: mdh (NHE_0911).

## Reaction sequence 2
1. Oxaloacetate + Acetyl-CoA <=> Citrate. Citrate + CoA <=> Acetyl-CoA + H2O + Oxaloacetate (R00351, EC 2.3.3.1). Catalysed by citrate synthase: NHE_0691.
2. Citrate <=> Isocitrate. Citrate <=> cis-Aconitate + H2O (R01325, EC 4.2.1.3). Catalysed by aconitate hydratase A / 2-methylisocitrate dehydratase: acnA (NHE_0577). Then: Isocitrate <=> cis-Aconitate + H2O (R01900, EC 4.2.1.3). Catalysed by aconitate hydratase A / 2-methylisocitrate dehydratase: acnA. Alternatively: Citrate <=> Isocitrate (R01324, EC 4.2.1.3). Catalysed by aconitate hydratase A / 2-methylisocitrate dehydratase: acnA.
3. Isocitrate => 2-Oxoglutarate. Isocitrate + NADP+ <=> Oxalosuccinate + NADPH + H+ (R01899, EC 1.1.1.42). Catalysed by isocitrate dehydrogenase: icd (NHE_0156). Then: Oxalosuccinate <=> 2-Oxoglutarate + CO2 (R00268, EC 1.1.1.42). Catalysed by isocitrate dehydrogenase: icd. Alternatively: Isocitrate + NADP+ <=> 2-Oxoglutarate + CO2 + NADPH + H+ (R00267, EC 1.1.1.42). Catalysed by isocitrate dehydrogenase: icd.

## Further reactions
Pyruvate + Thiamin diphosphate => 2-(alpha-Hydroxyethyl)thiamine diphosphate. Pyruvate + Thiamin diphosphate <=> 2-(alpha-Hydroxyethyl)thiamine diphosphate + CO2 (R00014, EC 1.2.4.1). Catalysed by pyruvate dehydrogenase E1 component subunit alpha: pdhA (NHE_0761); pyruvate dehydrogenase E1 component subunit beta: NHE_0710.
2-(alpha-Hydroxyethyl)thiamine diphosphate + Enzyme N6-(lipoyl)lysine <=> [Dihydrolipoyllysine-residue acetyltransferase] S-acetyldihydrolipoyllysine + Thiamin diphosphate (R03270, EC 1.2.4.1). Catalysed by pyruvate dehydrogenase E1 component subunit alpha: pdhA; pyruvate dehydrogenase E1 component subunit beta: NHE_0710.
[Dihydrolipoyllysine-residue acetyltransferase] S-acetyldihydrolipoyllysine <=> Acetyl-CoA + Enzyme N6-(dihydrolipoyl)lysine. Acetyl-CoA + Enzyme N6-(dihydrolipoyl)lysine <=> CoA + [Dihydrolipoyllysine-residue acetyltransferase] S-acetyldihydrolipoyllysine (R02569, EC 2.3.1.12). Catalysed by pyruvate dehydrogenase E2 component (dihydrolipoyllysine-residue acetyltransferase): NHE_0908.

The pathway described above: Citrate cycle (TCA cycle) - Neorickettsia helminthoeca
KEGG pathway nhm00020
Class: Metabolism > Carbohydrate metabolism

## Modules complete in this genome
Citrate cycle, first carbon oxidation, oxaloacetate => 2-oxoglutarate (M00010)
Citrate cycle, second carbon oxidation, 2-oxoglutarate => oxaloacetate (M00011)
